Organism: [Clostridium] innocuum 2959
Category: Metabolite Pathway / Metabolic
Propagated by homology from SMP0000935

Reactions among these elements:
1. Dihydroxyacetone phosphate <=> D-Glyceraldehyde 3-phosphate; catalysed by Triosephosphate isomerase, triosephosphate isomerase
2. D-Glyceraldehyde 3-phosphate + NAD => Glyceric acid 1,3-biphosphate + Phosphate + NADH; catalysed by Glyceraldehyde-3-phosphate dehydrogenase
3. Glyceric acid 1,3-biphosphate + Adenosine diphosphate => Adenosine triphosphate + 3-Phosphoglyceric acid; catalysed by phosphoglycerate kinase
4. 3-Phosphoglyceric acid => 2-Phospho-D-glyceric acid; catalysed by 2,3-bisphosphoglycerate-independent phosphoglycerate mutase
5. 2-Phospho-D-glyceric acid => Phosphoenolpyruvic acid + Water; catalysed by enolase
6. Phosphoenolpyruvic acid + Adenosine diphosphate + Hydrogen Ion => Adenosine triphosphate + Pyruvic acid; catalysed by pyruvate kinase, Pyruvate kinase
7. NAD + Coenzyme A + Pyruvic acid => Acetyl-CoA + Carbon dioxide + NADH
8. Dihydroxyacetone phosphate + NADH + Hydrogen Ion <=> Glycerol 3-phosphate + NAD; catalysed by Glycerol-3-phosphate dehydrogenase
9. β-D-Glucose 6-phosphate <=> Fructose 6-phosphate; catalysed by Glucose-6-phosphate isomerase
10. Fructose 6-phosphate + Adenosine triphosphate => Fructose 1,6-bisphosphate + Hydrogen Ion + Adenosine diphosphate; catalysed by ATP-dependent 6-phosphofructokinase

Proteins:
ATP-dependent 6-phosphofructokinase; Kinase; Phosphoglycerate kinase; Enolase; Pyruvate kinase; Glucose-6-phosphate isomerase; Glycerol-3-phosphate dehydrogenase; Glycerol-3-phosphate dehydrogenase [NAD(P)+]; Triosephosphate isomerase; Uncharacterized protein; Aldolase; Glyceraldehyde-3-phosphate dehydrogenase; 2,3-bisphosphoglycerate-dependent phosphoglycerate mutase; 2,3-bisphosphoglycerate-independent phosphoglycerate mutase; Phosphoenolpyruvate-protein phosphotransferase; Phosphocarrier protein HPr; Pgi

Genes in the diagram:
HMPREF1094_02994, HMPREF1094_00265, HMPREF1094_00342

Compounds and other labels in the diagram:
2-Phospho-D-glyceric acid; 3-Phosphoglyceric acid; Acetyl-CoA; Adenosine diphosphate; Adenosine monophosphate; Adenosine triphosphate; Benzyl alcohol; Calcium; Carbon dioxide; Coenzyme A; D-Glyceraldehyde 3-phosphate; Dihydroxyacetone phosphate; Elongation; Fructose 1,6-bisphosphate; Fructose 6-phosphate; Glucose; Glyceric acid 1,3-biphosphate; Glycerol; Glycerol 3-phosphate;  glycerophosphoserine; Hydrogen Ion; Magnesium; Menaquinol 8; menaquinone-8; NAD; NADH; Phosphate; Phosphoenolpyruvic acid; Protein; Pyruvic acid; Ubiquinol-1; Ubiquinone-1; Water; β-D-Glucose 6-phosphate

Description:
Glycerol metabolism starts with glycerol is introduced into the cytoplasm through a glycerol channel GlpF Glycerol is then phosphorylated through an ATP mediated glycerol kinase resulting in a Glycerol 3-phosphate. This compound can also be obtained through glycerophosphoserine reacting with water through a glycerophosphoryl diester phosphodiesterase producing a benzyl alcohol, a hydrogen ion and a glycerol 3-phosphate or the campound can be introduced into the cytoplasm through a glycerol-3-phosphate:phosphate antiporter. Glycerol 3-phosphate is then metabolized into a dihydroxyacetone phosphate in both aerobic or anaerobic conditions. In anaerobic conditions the metabolism is done through the reaction of glycerol 3-phosphate with a menaquinone mediated by a glycerol-3-phosphate dehydrogenase protein complex. In aerobic conditions, the metabolism is done through the reaction of glycerol 3-phosphate with ubiquinone mediated by a glycerol-3-phosphate dehydrogenase [NAD(P]+]. Dihydroxyacetone phosphate is then introduced into the fructose metabolism by turning a dihydroxyacetone into an isomer through a triosephosphate isomerase resulting in a D-glyceraldehyde 3-phosphate which in turn reacts with a phosphate through a NAD dependent Glyceraldehyde 3-phosphate dehydrogenase resulting in a glyceric acid 1,3-biphosphate. This compound is desphosphorylated by a phosphoglycerate kinase resulting in a 3-phosphoglyceric acid.This compound in turn can either react with a 2,3-bisphosphoglycerate-independent phosphoglycerate mutase or a 2,3-bisphosphoglycerate-independent phosphoglycerate mutase resulting in a 2-phospho-D-glyceric acid. This compound interacts with an enolase resulting in a phosphoenolpyruvic acid and water. Phosphoenolpyruvic acid can react either through a AMP driven phosphoenoylpyruvate synthase or a ADP driven pyruvate kinase protein complex resulting in a pyruvic acid. Pyruvic acid reacts with CoA through a NAD driven pyruvate dehydrogenase complex resulting in a carbon dioxide and a Acetyl-CoA which gets incorporated into the TCA cycle pathway.

Pathway: Glycerol Metabolism V (Glycerophosphoserine) (SMP0529052)